Organism: Claviceps africana. Proteins placed by automatic annotation (unreviewed entries).

Sub-pathway: 5-amino-1-(5-phospho-D-ribosyl)imidazole from N(2)-formyl-N(1)-(5-phospho-D-ribosyl)glycinamide
Step 1 of 2: phosphoribosylformylglycinamidine synthase (EC 6.3.5.3). Genes: E4U42_000967 (A0A8K0NHJ2)
  N(2)-formyl-N(1)-(5-phospho-beta-D-ribosyl)glycinamide + L-glutamine + ATP + H2O = 2-formamido-N(1)-(5-O-phospho-beta-D-ribosyl)acetamidine + L-glutamate + ADP + phosphate + H(+) [RHEA:17129]
Step 2 of 2: phosphoribosylformylglycinamidine cyclo-ligase (EC 6.3.3.1); phosphoribosylamine--glycine ligase (EC 6.3.4.13). Genes: E4U42_002870 (A0A8K0NJH8)
  2-formamido-N(1)-(5-O-phospho-beta-D-ribosyl)acetamidine + ATP = 5-amino-1-(5-phospho-beta-D-ribosyl)imidazole + ADP + phosphate + H(+) [RHEA:23032]
  5-phospho-beta-D-ribosylamine + glycine + ATP = N(1)-(5-phospho-beta-D-ribosyl)glycinamide + ADP + phosphate + H(+) [RHEA:17453]

Sub-pathway: 5-amino-1-(5-phospho-D-ribosyl)imidazole-4-carboxylate from 5-amino-1-(5-phospho-D-ribosyl)imidazole (carboxylase route)
Step 1 of 1: phosphoribosylaminoimidazole carboxylase (EC 4.1.1.21). Genes: E4U42_001126 (A0A8K0NI62)
  5-amino-1-(5-phospho-D-ribosyl)imidazole-4-carboxylate + H(+) = 5-amino-1-(5-phospho-beta-D-ribosyl)imidazole + CO2 [RHEA:10792]

Sub-pathway: 5-amino-1-(5-phospho-D-ribosyl)imidazole-4-carboxamide from 5-amino-1-(5-phospho-D-ribosyl)imidazole-4-carboxylate
Step 2 of 2: adenylosuccinate lyase (EC 4.3.2.2). Genes: E4U42_002134 (A0A8K0J8E9)
  (2S)-2-[5-amino-1-(5-phospho-beta-D-ribosyl)imidazole-4-carboxamido]succinate = 5-amino-1-(5-phospho-beta-D-ribosyl)imidazole-4-carboxamide + fumarate [RHEA:23920]
  N(6)-(1,2-dicarboxyethyl)-AMP = fumarate + AMP [RHEA:16853]

Sub-pathway: IMP from 5-formamido-1-(5-phospho-D-ribosyl)imidazole-4-carboxamide
Step 1 of 1: IMP cyclohydrolase (EC 3.5.4.10); phosphoribosylaminoimidazolecarboxamide formyltransferase (EC 2.1.2.3). Genes: ADE17 (E4U42_002931, A0A8K0JDL0)
  IMP + H2O = 5-formamido-1-(5-phospho-D-ribosyl)imidazole-4-carboxamide [RHEA:18445]
  (6R)-10-formyltetrahydrofolate + 5-amino-1-(5-phospho-beta-D-ribosyl)imidazole-4-carboxamide = 5-formamido-1-(5-phospho-D-ribosyl)imidazole-4-carboxamide + (6S)-5,6,7,8-tetrahydrofolate [RHEA:22192]

Sub-pathway: N(1)-(5-phospho-D-ribosyl)glycinamide from 5-phospho-alpha-D-ribose 1-diphosphate
Step 1 of 2: amidophosphoribosyltransferase (EC 2.4.2.14). Genes: E4U42_006897 (A0A8K0NK69)
  5-phospho-beta-D-ribosylamine + L-glutamate + diphosphate = 5-phospho-alpha-D-ribose 1-diphosphate + L-glutamine + H2O [RHEA:14905]

Not placed at a step:
Other members. Genes: E4U42_005158 (A0A8K0J6B2)

Pathway: IMP biosynthesis via de novo pathway (purine metabolism) in Claviceps africana.
